Pathway: Amino sugar and nucleotide sugar metabolism - Mesitornis unicolor (brown roatelo)
KEGG pathway mui00520
Organism: Mesitornis unicolor (brown roatelo) (Eukaryotes > Animals > Birds > other Neoaves)
The steps and any description are KEGG's general ones. This genome's genes are matched to them by orthology.
Class: Metabolism > Carbohydrate metabolism

[UDP-GlcNAc biosynthesis, eukaryotes, Fru-6P => UDP-GlcNAc (module M00892, complete in this genome)]
Step 1: D-Fructose 6-phosphate => D-Glucosamine 6-phosphate. L-Glutamine + D-Fructose 6-phosphate <=> L-Glutamate + D-Glucosamine 6-phosphate (R00768, EC 2.6.1.16). Catalysed by glutamine---fructose-6-phosphate transaminase (isomerizing): 104542371, GFPT2 (104534256).
Step 2: D-Glucosamine 6-phosphate => N-Acetyl-D-glucosamine 6-phosphate. Acetyl-CoA + D-Glucosamine 6-phosphate <=> CoA + N-Acetyl-D-glucosamine 6-phosphate (R02058, EC 2.3.1.4). Catalysed by glucosamine-phosphate N-acetyltransferase: GNPNAT1 (104534792).
Step 3: N-Acetyl-D-glucosamine 6-phosphate <=> N-Acetyl-alpha-D-glucosamine 1-phosphate (R08193, EC 5.4.2.3). Catalysed by phosphoacetylglucosamine mutase: PGM3 (104541727).
Step 4: N-Acetyl-alpha-D-glucosamine 1-phosphate => UDP-N-acetyl-alpha-D-glucosamine. UTP + N-Acetyl-alpha-D-glucosamine 1-phosphate <=> Diphosphate + UDP-N-acetyl-alpha-D-glucosamine (R00416, EC 2.7.7.23). Catalysed by UDP-N-acetylglucosamine/UDP-N-acetylgalactosamine diphosphorylase: UAP1 (104540287), UAP1L1 (104540914).

[UDP-Glc biosynthesis, Glc => UDP-Glc (module M00549, complete in this genome)]
Step 1: alpha-D-Glucose => alpha-D-Glucose 6-phosphate. ATP + alpha-D-Glucose <=> ADP + alpha-D-Glucose 6-phosphate (R01786, EC 2.7.1.1). Catalysed by hexokinase: HKDC1 (104540648), HK1 (104541185), 104548379.
Step 2: alpha-D-Glucose 6-phosphate <=> D-Glucose 1-phosphate. D-Glucose 1-phosphate <=> alpha-D-Glucose 6-phosphate (R00959, EC 5.4.2.2). Catalysed by phosphoglucomutase: PGM1 (104536640); phosphoglucomutase / phosphopentomutase: PGM2 (104534056).
Step 3: D-Glucose 1-phosphate <=> UDP-glucose. UTP + D-Glucose 1-phosphate <=> Diphosphate + UDP-glucose (R00289, EC 2.7.7.9). Catalysed by UTP--glucose-1-phosphate uridylyltransferase: UGP2 (104534765).

[GDP-Man biosynthesis, Man => GDP-Man (module M01015, complete in this genome)]
Step 1: D-Mannose => D-Mannose 6-phosphate. ATP + D-Mannose <=> ADP + D-Mannose 6-phosphate (R01326, EC 2.7.1.1). Catalysed by hexokinase: HKDC1, HK1, 104548379.
Step 2: D-Mannose 6-phosphate <=> D-Mannose 1-phosphate (R01818, EC 5.4.2.8). Catalysed by phosphomannomutase: PMM2 (104534105), PMM1 (104533334).
Step 3: D-Mannose 1-phosphate <=> GDP-mannose. GTP + D-Mannose 1-phosphate <=> Diphosphate + GDP-mannose (R00885, EC 2.7.7.13). Catalysed by mannose-1-phosphate guanylyltransferase: GMPPA (104533921).

[UDP-Gal biosynthesis, Gal => UDP-Gal (module M00554, complete in this genome)]
Step 1: alpha-D-Galactose => alpha-D-Galactose 1-phosphate. ATP + alpha-D-Galactose <=> ADP + alpha-D-Galactose 1-phosphate (R01092, EC 2.7.1.6). Catalysed by galactokinase: GALK1 (104537384).
Step 2: alpha-D-Galactose 1-phosphate <=> UDP-alpha-D-galactose. UDP-glucose + alpha-D-Galactose 1-phosphate <=> D-Glucose 1-phosphate + UDP-alpha-D-galactose (R00955, EC 2.7.7.12). Catalysed by UDPglucose--hexose-1-phosphate uridylyltransferase: GALT (104546572).

[UDP-Xyl/L-Ara biosynthesis, UDP-Glc => UDP-Xyl => UDP-L-Ala (module M00997, partly present)]
Step 1: UDP-glucose => UDP-glucuronate. UDP-glucose + H2O + 2 NAD+ <=> UDP-glucuronate + 2 NADH + 2 H+ (R00286, EC 1.1.1.22). Catalysed by UDPglucose 6-dehydrogenase: UGDH (104537369).
Step 2: UDP-glucuronate => UDP-D-xylose. UDP-glucuronate <=> UDP-D-xylose + CO2 (R01384, EC 4.1.1.35). Catalysed by UDP-glucuronate decarboxylase: UXS1 (104534521).
Step 3: UDP-D-xylose <=> UDP-L-arabinose. Reaction R01473. No gene is listed for this step.

[Further reactions]
  N-Acetyl-alpha-D-galactosamine 1-phosphate <=> UDP-N-acetyl-D-galactosamine. UTP + N-Acetyl-alpha-D-galactosamine 1-phosphate <=> Diphosphate + UDP-N-acetyl-D-galactosamine (R10183, EC 2.7.7.83). Catalysed by UDP-N-acetylglucosamine/UDP-N-acetylgalactosamine diphosphorylase: UAP1, UAP1L1.
  D-Fructose 6-phosphate <=> D-Mannose 6-phosphate. D-Mannose 6-phosphate <=> D-Fructose 6-phosphate (R00772, EC 5.3.1.8). Catalysed by mannose-6-phosphate isomerase: MPI (104546964).
  UDP-glucose <=> UDP-alpha-D-galactose (R00291, EC 5.1.3.2). Catalysed by UDP-glucose 4-epimerase: GALE (104544161).
  L-Fucose 1-phosphate <=> GDP-L-fucose. GTP + L-Fucose 1-phosphate <=> Diphosphate + GDP-L-fucose (R01951, EC 2.7.7.30). Catalysed by fucose-1-phosphate guanylyltransferase: FPGT (104541576).
  D-Glucosamine 6-phosphate => D-Fructose 6-phosphate. D-Glucosamine 6-phosphate + H2O <=> D-Fructose 6-phosphate + Ammonia (R00765, EC 3.5.99.6). Catalysed by glucosamine-6-phosphate deaminase: GNPDA2 (104547478), 104536583.
  Chitin => N-Acetyl-D-glucosamine. Chitin + H2O <=> N-Acetyl-D-glucosamine + Chitin (R01206, EC 3.2.1.14). Catalysed by chitinase: 104538894, 104546115, 104546116.
  N-Acetyl-D-mannosamine => N-Acetyl-D-mannosamine 6-phosphate. ATP + N-Acetyl-D-mannosamine <=> ADP + N-Acetyl-D-mannosamine 6-phosphate (R02705, EC 2.7.1.60). Catalysed by bifunctional UDP-N-acetylglucosamine 2-epimerase / N-acetylmannosamine kinase: GNE (104541040).
  N-Acetyl-D-glucosamine 6-phosphate => D-Glucosamine 6-phosphate. N-Acetyl-D-glucosamine 6-phosphate + H2O <=> D-Glucosamine 6-phosphate + Acetate (R02059, EC 3.5.1.25). Catalysed by N-acetylglucosamine-6-phosphate deacetylase: AMDHD2 (104542689).
  D-Glucosamine => D-Glucosamine 6-phosphate. ATP + D-Glucosamine <=> ADP + D-Glucosamine 6-phosphate (R01961, EC 2.7.1.1). Catalysed by hexokinase: HKDC1, HK1, 104548379.
  Chitin => Chitobiose. Chitin + H2O <=> Chitobiose + Chitin (R02334, EC 3.2.1.14). Catalysed by chitinase: 104538894, 104546115, 104546116.
  Chitobiose => N-Acetyl-D-glucosamine. Chitobiose + H2O <=> 2 N-Acetyl-D-glucosamine (R00022, EC 3.2.1.52). Catalysed by hexosaminidase: HEXA (104539419), HEXB (104547842).
  alpha-D-Glucose 6-phosphate <=> beta-D-Fructose 6-phosphate (R02740, EC 5.3.1.9). Catalysed by glucose-6-phosphate isomerase: GPI (104544043).
  alpha-D-Glucose 6-phosphate <=> D-Fructose 6-phosphate (R13199, EC 5.3.1.9). Catalysed by glucose-6-phosphate isomerase: GPI.
  GDP-L-fucose <=> GDP-4-dehydro-6-deoxy-D-mannose. GDP-L-fucose + NADP+ <=> GDP-4-dehydro-6-deoxy-D-mannose + NADPH + H+ (R05692, EC 1.1.1.271). Catalysed by GDP-L-fucose synthase: GFUS (104536622).
  D-Fructose => D-Fructose 6-phosphate. ATP + D-Fructose <=> ADP + D-Fructose 6-phosphate (R00760, EC 2.7.1.1). Catalysed by hexokinase: HKDC1, HK1, 104548379.
  N-Acetyl-D-galactosamine => N-Acetyl-alpha-D-galactosamine 1-phosphate. N-Acetyl-D-galactosamine + ATP <=> N-Acetyl-alpha-D-galactosamine 1-phosphate + ADP (R08967, EC 2.7.1.157). Catalysed by N-acetylgalactosamine kinase: GALK2 (104546787).

[Other genes on the map]
  NANP (104541203): N-acylneuraminate-9-phosphatase [K01097; EC 3.1.3.29]
  NPL (104543306): N-acetylneuraminate lyase [K01639; EC 4.1.3.3]
  CMAS (104534845): N-acylneuraminate cytidylyltransferase [K21749; EC 2.7.7.43, 2.7.7.92]
  104544689: cytochrome b5 reductase 4 [K00326; EC 1.6.2.2]
  CYB5R5 (104545279): NADH-cytochrome b5 reductase-like [K00326; EC 1.6.2.2]
  104534158: NADH-cytochrome b5 reductase 2 [K00326; EC 1.6.2.2]
  104543771: NADH-cytochrome b5 reductase 3-like [K00326; EC 1.6.2.2]

[Compounds on the reference map, across all species]
UDP-glucose; D-Glucose; UDP-N-acetyl-alpha-D-glucosamine; UDP-alpha-D-galactose; D-Fructose 6-phosphate; D-Fructose; GDP-mannose; D-Glucose 1-phosphate; CMP-N-acetylneuraminate; N-Acetyl-D-glucosamine; D-Mannose; UDP-glucuronate; D-Xylose; UDP-D-xylose; D-Glucuronate; UDP-N-acetyl-D-galactosamine; D-Arabinose; L-Arabinose; alpha-D-Glucose; N-Acetylneuraminate; D-Mannose 6-phosphate; GDP-L-fucose; D-Glucosamine; D-Galacturonate; D-Glucosamine 6-phosphate; N-Acetyl-D-glucosamine 6-phosphate; GDP-glucose; alpha-D-Galactose 1-phosphate; Chitin; ADP-glucose; CDP-glucose; UDP-D-galacturonate; D-Mannose 1-phosphate; N-Acetyl-D-mannosamine; alpha-D-Glucose 6-phosphate; Pectin; Chitosan; UDP-L-arabinose; GDP-D-mannuronate; alpha-D-Galactose; Ferricytochrome b5; Ferrocytochrome b5; L-Fucose; UDP-N-acetylmuramate; N-Acetyl-D-galactosamine; UDP-N-acetyl-D-mannosamine; CDP-4-dehydro-6-deoxy-D-glucose; GDP-4-dehydro-6-deoxy-D-mannose; UDP-apiose; Chitobiose; CDP-abequose; UDP-L-rhamnose; GDP-L-galactose; 1,4-beta-D-Xylan; Arabinan; N-Acetylmuramate; GDP-6-deoxy-D-talose; L-Fucose 1-phosphate; GDP-6-deoxy-D-mannose; N-Glycoloyl-neuraminate; CDP-3,6-dideoxy-D-glucose; CDP-3,6-dideoxy-D-mannose; CMP-N-glycoloylneuraminate; UDP-alpha-D-galactofuranose; beta-L-Arabinose 1-phosphate; 1-Phospho-alpha-D-galacturonate; UDP-4-dehydro-6-deoxy-D-glucose; N-Acetyl-D-mannosamine 6-phosphate; CDP-4-dehydro-3,6-dideoxy-D-glucose; N-Acetyl-alpha-D-glucosamine 1-phosphate; UDP-N-acetyl-2-amino-2-deoxy-D-glucuronate; UDP-2-acetamido-4-dehydro-2,6-dideoxyglucose; UDP-2-acetamido-4-amino-2,4,6-trideoxy-alpha-D-glucose; UDP-N-acetyl-3-(1-carboxyvinyl)-D-glucosamine; D-Glucuronate 1-phosphate; D-Glucosaminide; alpha-D-Glucosamine 1-phosphate; UDP-N-acetyl-D-mannosaminouronate; N-Acetylneuraminate 9-phosphate; D-Galactosamine 6-phosphate; UDP-6-sulfoquinovose; UDP-N-acetyl-D-galactosaminuronic acid; GDP-L-gulose; UDP-L-Ara4N; UDP-L-Ara4FN; UDP-L-Ara4O; Undecaprenyl phosphate alpha-L-Ara4FN; Undecaprenyl phosphate alpha-L-Ara4N; alpha-D-Arabinopyranose 1-phosphate; N-Acetylmuramic acid 6-phosphate; GDP-D-arabinopyranose; CDP-4-dehydro-3,6-dideoxy-D-glucose epimer; CDP-ascarylose; UDP-4-keto-rhamnose; N-Acetyl-alpha-D-galactosamine 1-phosphate; UDP-L-arabinofuranose; UDP-2,3-diacetamido-2,3-dideoxy-alpha-D-glucuronate; UDP-2,3-diacetamido-2,3-dideoxy-alpha-D-mannuronate; 1,6-Anhydro-N-acetyl-beta-muramate; UDP-2-acetamido-2,6-dideoxy-beta-L-arabino-hexos-4-ulose; UDP-4-amino-4,6-dideoxy-N-acetyl-beta-L-altrosamine; UDP-2,4-bis(acetamido)-2,4,6-trideoxy-beta-L-altropyranose; 2,4-Bis(acetamido)-2,4,6-trideoxy-beta-L-altropyranose; Pseudaminic acid; CMP-pseudaminic acid; UDP-N,N'-diacetylbacillosamine; UDP-2-acetamido-3-amino-2,3-dideoxy-alpha-D-glucuronate; UDP-2-acetamido-2-deoxy-alpha-D-ribo-hex-3-uluronate; N,N'-Diacetyllegionaminate; CMP-N,N'-diacetyllegionaminate; 2,4-Diacetamido-2,4,6-trideoxy-D-mannopyranose; GDP-4-amino-4,6-dideoxy-alpha-D-mannose; GDP-4-acetamido-4,6-dideoxy-alpha-D-mannose; 3-Deoxy-D-glycero-D-galacto-non-2-ulopyranosonate; N-Acetylmuramic acid alpha-1-phosphate; 3-Deoxy-D-glycero-D-galacto-non-2-ulopyranosonate 9-phosphate; CMP-3-deoxy-D-glycero-D-galacto-non-2-ulopyranosonate; alpha-D-Galactosamine 1-phosphate

[Modules complete in this genome]
  UDP-Glc biosynthesis, Glc => UDP-Glc (M00549)
  UDP-Gal biosynthesis, Gal => UDP-Gal (M00554)
  UDP-GlcNAc biosynthesis, eukaryotes, Fru-6P => UDP-GlcNAc (M00892)
  GDP-Man biosynthesis, Man => GDP-Man (M01015)
  GDP-Man biosynthesis, Fru-6P => GDP-Man (M01000)

[Related pathways]
  Glycolysis / Gluconeogenesis; Pentose and glucuronate interconversions; Fructose and mannose metabolism; Galactose metabolism; Ascorbate and aldarate metabolism; Starch and sucrose metabolism; N-Glycan biosynthesis
